Lipoprotein biosynthesis (signal peptide cleavage) in Rubrobacter marinus

Class: Protein modification. Proteins placed by automatic annotation (unreviewed entries).

Other members. Genes: lspA (GBA65_16050, A0A6G8Q006)
